Cell wall organisation > cell wall hydroxycinnamic acids > hydroxycinnamate glucosyltransferase (HCAGT)
Cucumis sativus, MapMan bin assignment (MapMan store resource 536)

Identifier: 21.5.2
Parent bin: Cell wall organisation > cell wall hydroxycinnamic acids

Genes assigned to this bin (2):
- csav3_7g008160
- csav3_7g008180
